5-phospho-alpha-D-ribose 1-diphosphate biosynthesis in Coriobacterium glomerans PW2

Class: Metabolic intermediate biosynthesis. Proteins placed by automatic annotation (unreviewed entries).

Sub-pathway: 5-phospho-alpha-D-ribose 1-diphosphate from D-ribose 5-phosphate (route I)
Step 1 of 1: ribose-phosphate diphosphokinase (EC 2.7.6.1). Genes: prs (Corgl_1736, F2NB80)
  D-ribose 5-phosphate + ATP = 5-phospho-alpha-D-ribose 1-diphosphate + AMP + H(+) [RHEA:15609]

Not placed at a step:
Member: phosphopentomutase (EC 5.4.2.7). Genes: deoB (Corgl_0513, F2NB94)
  alpha-D-ribose 1-phosphate = D-ribose 5-phosphate [RHEA:18793]
  2-deoxy-alpha-D-ribose 1-phosphate = 2-deoxy-D-ribose 5-phosphate [RHEA:27658]
